One subsystem of Path2Models BMID000000142248, a genome-scale metabolic model of Dehalobacter sp. DCA: 3 reactions and 9 genes.
The model assigns no subsystems; reactions are grouped by the KEGG pathway of their KEGG reaction, so a group may be only a fragment of its pathway. Arrows are two-way because the pipeline did not curate directions.

- H(+) + 2 pyruvate <=> CO(2) + 2-acetyllactate in the intracellular. pyruvate:pyruvate acetaldehydetransferase (decarboxylating) (EC 2.2.1.6, 4.1.3.18), encoded by DHBDCA_p1556 or DHBDCA_p845 or DHBDCA_p846 or DHBDCA_p905 or DHBDCA_p906. KEGG R00006, R00226.
- H(+) + CO(2) + reduced ferredoxin + acetyl-CoA(4-) <=> CoA + oxidized ferredoxin + pyruvate in the intracellular. pyruvate:ferredoxin 2-oxidoreductase (CoA-acetylating) (EC 1.2.7.-, 1.2.7.1), encoded by DHBDCA_p152 or DHBDCA_p2273 or DHBDCA_p207 or DHBDCA_p2730. KEGG R01196.
- CoA + pyruvate <=> acetyl-CoA(4-) + formate in the intracellular. Acetyl-CoA:formate C-acetyltransferase (EC 1.97.1.4, 2.3.1.54), encoded by DHBDCA_p2273 or DHBDCA_p152. KEGG R00212.

Genes: DHBDCA_p1556, DHBDCA_p845, DHBDCA_p846, DHBDCA_p905, DHBDCA_p906, DHBDCA_p2273, DHBDCA_p152, DHBDCA_p207, DHBDCA_p2730

Subsystem: Butanoate metabolism